Organism: Sphingobacterium corticibacter. Proteins placed by automatic annotation (unreviewed entries).

Sub-pathway: 2-hydroxy-3-oxobutyl phosphate from D-ribulose 5-phosphate
Step 1 of 1: 3,4-dihydroxy-2-butanone-4-phosphate synthase (EC 4.1.99.12); GTP cyclohydrolase II (EC 3.5.4.25). Genes: ribBA (DC487_01065, A0A2T8HLF9)
  D-ribulose 5-phosphate = (2S)-2-hydroxy-3-oxobutyl phosphate + formate + H(+) [RHEA:18457]
  GTP + 4 H2O = 2,5-diamino-6-hydroxy-4-(5-phosphoribosylamino)-pyrimidine + formate + 2 phosphate + 3 H(+) [RHEA:23704]

Sub-pathway: 5-amino-6-(D-ribitylamino)uracil from GTP
Step 2 of 4: diaminohydroxyphosphoribosylaminopyrimidine deaminase (EC 3.5.4.26); 5-amino-6-(5-phosphoribosylamino)uracil reductase (EC 1.1.1.193). Genes: ribD (DC487_13120, A0A2T8HGC0)
  2,5-diamino-6-hydroxy-4-(5-phosphoribosylamino)-pyrimidine + H2O + H(+) = 5-amino-6-(5-phospho-D-ribosylamino)uracil + NH4(+) [RHEA:21868]
  5-amino-6-(5-phospho-D-ribitylamino)uracil + NADP(+) = 5-amino-6-(5-phospho-D-ribosylamino)uracil + NADPH + H(+) [RHEA:17845]

Sub-pathway: riboflavin from 2-hydroxy-3-oxobutyl phosphate and 5-amino-6-(D-ribitylamino)uracil
Step 1 of 2: 6,7-dimethyl-8-ribityllumazine synthase (EC 2.5.1.78). Genes: ribH (DC487_15750, A0A2T8HFH4)
  (2S)-2-hydroxy-3-oxobutyl phosphate + 5-amino-6-(D-ribitylamino)uracil = 6,7-dimethyl-8-(1-D-ribityl)lumazine + phosphate + 2 H2O + H(+) [RHEA:26152]

Pathway: riboflavin biosynthesis (cofactor biosynthesis) in Sphingobacterium corticibacter.
